Organism: Eucalyptus grandis
Source: MapMan bin assignment (PLAZA 5.0)

Regulatory protein (1):
LOC104449624

Tethering factor (1):
LOC104415730

Regulatory protein (3):
LOC104421067 LOC104422838 LOC104452894

Regulatory ATPase (3):
LOC104445275 LOC104445277 Eucgr.E03103

Regulatory protein (2):
LOC104441415, LOC104454433

MapMan bin: Vesicle trafficking > post-Golgi trafficking > target membrane fusion > regulation
Identifier: 22.3.5.2
Parent bin: Vesicle trafficking > post-Golgi trafficking > target membrane fusion
Child terms with annotated genes: Vesicle trafficking > post-Golgi trafficking > target membrane fusion > regulation > regulatory protein (VPS45) (1); Vesicle trafficking > post-Golgi trafficking > target membrane fusion > regulation > tethering factor (TNO1) (1); Vesicle trafficking > post-Golgi trafficking > target membrane fusion > regulation > regulatory protein (TMS) (3); Vesicle trafficking > post-Golgi trafficking > target membrane fusion > regulation > regulatory ATPase (NSF/SEC18) (3); Vesicle trafficking > post-Golgi trafficking > target membrane fusion > regulation > regulatory protein (alpha-SNAP/SEC17) (2)
